Organism: Polycladomyces abyssicola. Proteins placed by automatic annotation (unreviewed entries).

Member: 3-hydroxyacyl-CoA dehydrogenase (EC 1.1.1.35). Genes: JIR001_27930 (A0A8D5ZNR8)
  a (3S)-3-hydroxyacyl-CoA + NAD(+) = a 3-oxoacyl-CoA + NADH + H(+) [RHEA:22432]

Pathway: fatty acid beta-oxidation (lipid metabolism) in Polycladomyces abyssicola.
